AMP biosynthesis via salvage pathway in Sodalis praecaptivus

Class: Purine metabolism. Proteins placed by automatic annotation (unreviewed entries).

Sub-pathway: AMP from ADP
Step 1 of 1: adenylate kinase (EC 2.7.4.3). Genes: adk (Sant_2971, W0HZQ4)
  AMP + ATP = 2 ADP [RHEA:12973]

Sub-pathway: AMP from adenine
Step 1 of 1: adenine phosphoribosyltransferase (EC 2.4.2.7). Genes: apt (Sant_2976, W0HZQ8)
  AMP + diphosphate = 5-phospho-alpha-D-ribose 1-diphosphate + adenine [RHEA:16609]
